# Protein biosynthesis > ribosome biogenesis > large ribosomal subunit (LSU) > LSU proteome > component RPL13a

Organism: Lonicera japonica
Source: MapMan bin assignment (PLAZA 5.0)

Genes assigned to this bin (4):
Lj1A86T17, Lj2A1130T54, Lj6A558G56, Lj6A570T10

Identifier: 17.1.2.1.14
Parent bin: Protein biosynthesis > ribosome biogenesis > large ribosomal subunit (LSU) > LSU proteome
